DUMP biosynthesis in Candidatus Atelocyanobacterium thalassa isolate ALOHA

Class: Pyrimidine metabolism. Proteins placed by automatic annotation (unreviewed entries).

Sub-pathway: dUMP from dCTP (dUTP route)
Step 2 of 2: dUTP diphosphatase (EC 3.6.1.23). Genes: dut (UCYN_11430, D3EQR2)
  dUTP + H2O = dUMP + diphosphate + H(+) [RHEA:10248]
